Organism: Acidocella aminolytica 101 = DSM 11237. Proteins placed by automatic annotation (unreviewed entries).

Member: glucose-6-phosphate isomerase (EC 5.3.1.9). Genes: pgi (Aam_126_041, A0A0D6PJQ6)
  alpha-D-glucose 6-phosphate = beta-D-fructose 6-phosphate [RHEA:11816]
Member: triose-phosphate isomerase (EC 5.3.1.1). Genes: tpiA (Aam_040_059, A0A0D6PFV0)
  D-glyceraldehyde 3-phosphate = dihydroxyacetone phosphate [RHEA:18585]
Member: phosphoenolpyruvate carboxykinase (ATP) (EC 4.1.1.49). Genes: pckA (Aam_034_116, A0A0D6PE69)
  oxaloacetate + ATP = phosphoenolpyruvate + ADP + CO2 [RHEA:18617]

Pathway: gluconeogenesis (carbohydrate biosynthesis) in Acidocella aminolytica 101 = DSM 11237.
